Organism: Phenylobacterium parvum. Proteins placed by automatic annotation (unreviewed entries).

Sub-pathway: L-histidine from 5-phospho-alpha-D-ribose 1-diphosphate
Step 1 of 9: ATP phosphoribosyltransferase (EC 2.4.2.17). Genes: HYN04_01125 (A0A2Z3HQV7)
  1-(5-phospho-beta-D-ribosyl)-ATP + diphosphate = 5-phospho-alpha-D-ribose 1-diphosphate + ATP [RHEA:18473]
Step 2 of 9: phosphoribosyl-ATP diphosphatase (EC 3.6.1.31). Genes: hisE (HYN04_12945, A0A2Z3HTJ7)
  1-(5-phospho-beta-D-ribosyl)-ATP + H2O = 1-(5-phospho-beta-D-ribosyl)-5'-AMP + diphosphate + H(+) [RHEA:22828]
Step 3 of 9: phosphoribosyl-AMP cyclohydrolase (EC 3.5.4.19); phosphoribosyl-ATP diphosphatase (EC 3.6.1.31). Genes: hisI (HYN04_11670, A0A2Z3HR96)
  1-(5-phospho-beta-D-ribosyl)-5'-AMP + H2O = 1-(5-phospho-beta-D-ribosyl)-5-[(5-phospho-beta-D-ribosylamino)methylideneamino]imidazole-4-carboxamide [RHEA:20049]
  1-(5-phospho-beta-D-ribosyl)-ATP + H2O = 1-(5-phospho-beta-D-ribosyl)-5'-AMP + diphosphate + H(+) [RHEA:22828]
Step 4 of 9: 1-(5-phosphoribosyl)-5-[(5-phosphoribosylamino)methylideneamino]imidazole-4-carboxamide isomerase (EC 5.3.1.16). Genes: hisA (HYN04_12955, A0A2Z3I4X1)
  1-(5-phospho-beta-D-ribosyl)-5-[(5-phospho-beta-D-ribosylamino)methylideneamino]imidazole-4-carboxamide = 5-[(5-phospho-1-deoxy-D-ribulos-1-ylimino)methylamino]-1-(5-phospho-beta-D-ribosyl)imidazole-4-carboxamide [RHEA:15469]
Step 5 of 9: imidazole glycerol-phosphate synthase (EC 4.3.2.10). Genes: hisF (HYN04_12950, A0A2Z3HQF5)
  5-[(5-phospho-1-deoxy-D-ribulos-1-ylimino)methylamino]-1-(5-phospho-beta-D-ribosyl)imidazole-4-carboxamide + L-glutamine = D-erythro-1-(imidazol-4-yl)glycerol 3-phosphate + 5-amino-1-(5-phospho-beta-D-ribosyl)imidazole-4-carboxamide + L-glutamate + H(+) [RHEA:24793]
Step 5 of 9: imidazole glycerol-phosphate synthase (EC 4.3.2.10); glutaminase (EC 3.5.1.2). Genes: hisH (HYN04_12960, A0A2Z3HUQ5)
  5-[(5-phospho-1-deoxy-D-ribulos-1-ylimino)methylamino]-1-(5-phospho-beta-D-ribosyl)imidazole-4-carboxamide + L-glutamine = D-erythro-1-(imidazol-4-yl)glycerol 3-phosphate + 5-amino-1-(5-phospho-beta-D-ribosyl)imidazole-4-carboxamide + L-glutamate + H(+) [RHEA:24793]
  L-glutamine + H2O = L-glutamate + NH4(+) [RHEA:15889]
Step 6 of 9: imidazoleglycerol-phosphate dehydratase (EC 4.2.1.19). Genes: hisB (HYN04_12965, A0A2Z3HWH5)
  D-erythro-1-(imidazol-4-yl)glycerol 3-phosphate = 3-(imidazol-4-yl)-2-oxopropyl phosphate + H2O [RHEA:11040]
Step 7 of 9: histidinol-phosphate transaminase (EC 2.6.1.9). Genes: hisC (HYN04_02105, A0A2Z3HN36)
  L-histidinol phosphate + 2-oxoglutarate = 3-(imidazol-4-yl)-2-oxopropyl phosphate + L-glutamate [RHEA:23744]
Step 9 of 9: histidinol dehydrogenase (EC 1.1.1.23). Genes: hisD (HYN04_04540, A0A2Z3HUS9)
  L-histidinol + 2 NAD(+) + H2O = L-histidine + 2 NADH + 3 H(+) [RHEA:20641]

Pathway: L-histidine biosynthesis (amino-acid biosynthesis) in Phenylobacterium parvum.
